MapMan bin: Phytohormone action > brassinosteroid > perception and signal transduction > receptor complex > receptor protein kinase (BRI/BRL)
Species: Brassica oleracea
Database: MapMan bin assignment (PLAZA 5.0)
Identifier: 11.3.2.1.1
Parent bin: Phytohormone action > brassinosteroid > perception and signal transduction > receptor complex

Genes assigned to this bin (6):
- BolC1t00054H
- BolC3t20040H
- BolC3t21601H
- BolC5t34119H
- BolC7t43796H
- BolC7t46731H
